Acetyl-CoA biosynthesis in Entomoplasma freundtii

Class: Metabolic intermediate biosynthesis. Proteins placed by automatic annotation (unreviewed entries).

Sub-pathway: acetyl-CoA from acetate
Step 1 of 2: acetate kinase (EC 2.7.2.1). Genes: ackA (EFREU_v1c02020, A0A2K8NQY7)
  acetate + ATP = acetyl phosphate + ADP [RHEA:11352]
